# Lipid metabolism > glycerolipid metabolism > phosphatidate biosynthesis > mitochondrial lysophosphatidate biosynthesis

Organism: Zea mays
Source: MapMan bin assignment (MapMan store resource 537)

Lipid metabolism > glycerolipid metabolism > phosphatidate biosynthesis > mitochondrial lysophosphatidate biosynthesis > glycerol-3-phosphate acyltransferase (GPAT1-3) (5):
LOC100281738, LOC100281851, LOC100382138, LOC100382183, LOC103648202

Identifier: 5.2.1.3
Parent bin: Lipid metabolism > glycerolipid metabolism > phosphatidate biosynthesis
Child terms with annotated genes: Lipid metabolism > glycerolipid metabolism > phosphatidate biosynthesis > mitochondrial lysophosphatidate biosynthesis > glycerol-3-phosphate acyltransferase (GPAT1-3) (5)
